Organism: Brachypodium distachyon
Source: MapMan bin assignment (PLAZA 5.0)

Genes assigned to this bin (1):
- LOC100837353 (fructokinase-like 2, chloroplastic)

MapMan bin: RNA biosynthesis > organelle machinery > RNA polymerase activities > plastid-encoded RNA polymerase (PEP) complex > essential co-factor components > component FLN2
Identifier: 15.6.1.2.2.12
Parent bin: RNA biosynthesis > organelle machinery > RNA polymerase activities > plastid-encoded RNA polymerase (PEP) complex > essential co-factor components
